# Protein homeostasis > ubiquitin-proteasome system > ubiquitin-fold protein conjugation > SUMO conjugation (sumoylation)

Organism: Solanum tuberosum
Source: MapMan bin assignment (PLAZA 5.0)

Protein homeostasis > ubiquitin-proteasome system > ubiquitin-fold protein conjugation > SUMO conjugation (sumoylation) > ubiquitin-fold protein (SUMO) (8):
LOC102578468, LOC102593982, LOC102602813, PGSC0003DMG400010378, PGSC0003DMG400013899, PGSC0003DMG400030378, PGSC0003DMG400031297, PGSC0003DMG400031298

Protein homeostasis > ubiquitin-proteasome system > ubiquitin-fold protein conjugation > SUMO conjugation (sumoylation) > SUMO activating E1 heterodimer (3):
LOC102588847 LOC102600049 LOC102602368

Protein homeostasis > ubiquitin-proteasome system > ubiquitin-fold protein conjugation > SUMO conjugation (sumoylation) > SUMO conjugation E2 enzyme (SCE1) (5):
- LOC102581266 (SUMO-conjugating enzyme SCE1-like)
- LOC102588380 (SUMO-conjugating enzyme SCE1-like)
- LOC102595511 (SUMO-conjugating enzyme SCE1-like)
- LOC102596104 (SUMO-conjugating enzyme SCE1-like)
- PGSC0003DMG400006481

Protein homeostasis > ubiquitin-proteasome system > ubiquitin-fold protein conjugation > SUMO conjugation (sumoylation) > SUMO E3 ligase activities (3):
LOC102598833 PGSC0003DMG400008114 PGSC0003DMG400037817

Protein homeostasis > ubiquitin-proteasome system > ubiquitin-fold protein conjugation > SUMO conjugation (sumoylation) > SUMO chain-forming-ligase E4 enzyme (PIAL) (1):
PGSC0003DMG400000196

Identifier: 19.2.2.2
Parent bin: Protein homeostasis > ubiquitin-proteasome system > ubiquitin-fold protein conjugation
Child terms with annotated genes: Protein homeostasis > ubiquitin-proteasome system > ubiquitin-fold protein conjugation > SUMO conjugation (sumoylation) > ubiquitin-fold protein (SUMO) (8); Protein homeostasis > ubiquitin-proteasome system > ubiquitin-fold protein conjugation > SUMO conjugation (sumoylation) > SUMO activating E1 heterodimer (3); Protein homeostasis > ubiquitin-proteasome system > ubiquitin-fold protein conjugation > SUMO conjugation (sumoylation) > SUMO conjugation E2 enzyme (SCE1) (5); Protein homeostasis > ubiquitin-proteasome system > ubiquitin-fold protein conjugation > SUMO conjugation (sumoylation) > SUMO E3 ligase activities (3); Protein homeostasis > ubiquitin-proteasome system > ubiquitin-fold protein conjugation > SUMO conjugation (sumoylation) > SUMO chain-forming-ligase E4 enzyme (PIAL) (1)
